Clusters of the STRING functional association network
Organism: Parabacteroides merdae

NVEALA protein, and Domain of unknown function (DUF4221): CUO94511.1, CUO94547.1, CUO94575.1, CUO94610.1, CUO94643.1
Mixed, incl. Lipopolysaccharide biosynthesis, and Lipid transport: lpxB, lrgA, yohK, CUO82227.1, CUO82302.1, kdsD, CUO96956.1, CUP06058.1, wbbL_1, CUP06415.1, miaB_1, CUP06520.1, CUP06552.1, kdsA, kpsU, lpxA_1, lpxA_2, lpxC, lpxD, yfcJ, CUP46829.1, CUP46893.1, CUP46933.1, CUP46970.1, CUP46999.1, CUP47109.1, CUP47320.1, rfaQ, CUP47402.1, CUP47444.1, CUP47890.1, CUP47934.1, CUP47973.1, lpxK, lptB, mlaE, metN, CUP66779.1, kdsC, waaA
Mixed, incl. Lipid A biosynthesis, and Lipopolysaccharide biosynthesis: lpxB, kdsD, CUO96956.1, CUP06058.1, wbbL_1, CUP06415.1, miaB_1, CUP06520.1, CUP06552.1, kdsA, kpsU, lpxA_1, lpxA_2, lpxC, lpxD, lpxK, lptB, mlaE, metN, CUP66779.1, kdsC, waaA
Mixed, incl. Lipid A biosynthesis, and Lipopolysaccharide biosynthesis: lpxB, kdsD, CUO96956.1, CUP06058.1, kdsA, kpsU, lpxA_1, lpxA_2, lpxC, lpxD, lpxK, lptB, mlaE, metN, CUP66779.1, kdsC, waaA
Lipid A biosynthesis, and Lipopolysaccharide biosynthesis: lpxB, kdsD, kdsA, kpsU, lpxA_1, lpxA_2, lpxC, lpxD, lpxK, kdsC, waaA
Lipopolysaccharide biosynthesis, and SIS domain: kdsD, kdsA, kpsU, lpxK, kdsC, waaA
Lipid A biosynthesis: lpxB, lpxA_1, lpxA_2, lpxC, lpxD
Phospholipid transport, and Permease LptG/LptF-related: CUO96956.1, CUP06058.1, lptB, mlaE, metN, CUP66779.1
Mixed, incl. Methylthiotransferase, and Long-chain fatty acid metabolic process: wbbL_1, CUP06415.1, miaB_1, CUP06520.1, CUP06552.1
Mixed, incl. Nucleotidyltransferase domain, and Toxin-antitoxin complex: yfcJ, CUP46829.1, CUP46893.1, CUP46933.1, CUP46970.1, CUP46999.1, CUP47109.1, CUP47320.1, rfaQ, CUP47402.1, CUP47444.1, CUP47890.1, CUP47934.1, CUP47973.1
Mixed, incl. Nucleotidyltransferase domain, and Major Facilitator Superfamily: yfcJ, CUP46829.1, CUP46893.1, CUP46933.1, CUP46970.1, CUP47109.1
Mixed, incl. Aspartic-type peptidase activity, and Zinc ion binding: CUP23913.1, CUP23954.1, lspA, yocK, CUP24135.1, CUP24257.1, CUP24292.1
Mostly uncharacterized, incl. Base excision repair, and Citrate transporter: CUP29612.1, spxA, CUP29673.1, CUP29711.1, CUP29752.1, yhhS, ogt, CUP29862.1, CUP29895.1, icaA, CUP30113.1, CUP44341.1, CUP44380.1, ptp, queG, pdaA, CUP44567.1
Mixed, incl. Citrate transporter, and S-methyltransferase activity: CUP29612.1, spxA, CUP29673.1, CUP29711.1, CUP29752.1, yhhS, ogt, queG
Mixed, incl. Polysaccharide deacetylase, and Ligase activity, forming nitrogen-metal bonds: icaA, CUP44341.1, CUP44380.1, ptp, pdaA, CUP44567.1
Mixed, incl. Rhomboid family, and IS66 Orf2 like protein: tatAy, tatC, CUO52394.1, CUO68478.1, CUO77234.1, CUO99824.1, CUO99865.1, CUO99905.1, CUP39070.1, CUP39096.1, CUP48824.1, qmcA, CUP48908.1, mngR, CUP48997.1, CUP49036.1, CUP49074.1, CUP81525.1, CUP81564.1
Mixed, incl. Rhomboid family, and TAT protein transport complex: tatAy, tatC, CUO52394.1, CUO68478.1, CUO77234.1, CUO99824.1, CUO99865.1, CUO99905.1, CUP39070.1, CUP39096.1
Rhomboid family, and Peptidoglycan catabolic process: CUO68478.1, CUO77234.1, CUO99824.1, CUO99865.1, CUO99905.1
Mixed, incl. Prohibitin homologues, and IS66 Orf2 like protein: CUP48824.1, qmcA, CUP48908.1, mngR, CUP48997.1, CUP49036.1, CUP49074.1
Mixed, incl. Electron transport chain, and Ubiquinone: CUO60935.1, nqrA, nqrB_1, nqrC, nqrD, nqrE, nqrF, coaW, CUO63032.1, rsbT, hydA, CUO63124.1, CUO63157.1, CUO63199.1, nuoE, CUO64414.1, nqo1, fdx4, CUO90044.1, CUO99341.1, ddh, lgt, norV, CUP06299.1, hcp, CUP13345.1, CUP19793.1, CUP19887.1, rnfB, rnfC, nqrB_2, rnfG, rnfE, rnfA, CUP22370.1, iolG_3, apbE_1, CUP43196.1, CUP43453.1, CUP43488.1, CUP43600.1, CUP64281.1, CUP69736.1, CUP70442.1, CUP70491.1, yvdD, CUP75262.1, CUP75330.1, rbr1, feoB, CUP83057.1, apbE_2, CUP83126.1
Mixed, incl. Translocase, and Oxidative phosphorylation: CUO60935.1, nqrA, nqrB_1, nqrC, nqrD, nqrE, nqrF, coaW, CUO63032.1, rsbT, hydA, CUO63124.1, CUO63157.1, CUO63199.1, nuoE, CUO64414.1, nqo1, fdx4, CUO90044.1, CUP06299.1, CUP13345.1, CUP19793.1, CUP19887.1, rnfB, rnfC, nqrB_2, rnfG, rnfE, rnfA, CUP22370.1, iolG_3, apbE_1, CUP43196.1, CUP43453.1, CUP43488.1, CUP43600.1, CUP64281.1, CUP70442.1, CUP70491.1, yvdD, CUP75262.1, CUP75330.1, feoB, CUP83057.1, apbE_2, CUP83126.1
Mixed, incl. Oxidative phosphorylation, and DRTGG domain: CUO60935.1, coaW, CUO63032.1, rsbT, hydA, CUO63124.1, CUO63157.1, CUO63199.1, nuoE, CUO64414.1, nqo1, fdx4, CUO90044.1, CUP06299.1, CUP13345.1, CUP64281.1, CUP70442.1, CUP70491.1, yvdD, CUP75262.1, CUP75330.1
Mixed, incl. ATP synthesis coupled electron transport, and DRTGG domain: CUO60935.1, coaW, CUO63032.1, rsbT, hydA, CUO63124.1, CUO63157.1, CUO63199.1, nuoE, CUO64414.1, nqo1, fdx4, CUO90044.1, CUP06299.1, CUP13345.1, CUP64281.1
Iron hydrogenase, and Thioredoxin-like [2Fe-2S] ferredoxin: nuoE, CUO64414.1, nqo1, fdx4, CUP06299.1
Mixed, incl. Fumarate reductase flavoprotein C-term, and 4Fe-4S dicluster domain: CUO85248.1, CUO85274.1, frdB, frdA, CUO85404.1
Mixed, incl. DRTGG domain, and Putative Fe-S cluster: rsbT, hydA, CUO63124.1, CUO63157.1, CUO63199.1
Translocase, and ApbE family: nqrA, nqrB_1, nqrC, nqrD, nqrE, nqrF, CUP19793.1, CUP19887.1, rnfB, rnfC, nqrB_2, rnfG, rnfE, rnfA, CUP22370.1, iolG_3, apbE_1, feoB, CUP83057.1, apbE_2, CUP83126.1
Translocase: nqrA, nqrB_1, nqrC, nqrD, nqrE, nqrF, CUP19793.1, CUP19887.1, rnfB, rnfC, nqrB_2, rnfG, rnfE, rnfA
Electron transport: rnfB, rnfC, nqrB_2, rnfG, rnfE, rnfA
Ubiquinone: nqrA, nqrB_1, nqrC, nqrD, nqrE, nqrF
Mixed, incl. Metallo-beta-lactamase superfamily, and Rubrerythrin: CUO99341.1, ddh, lgt, norV, hcp, CUP69736.1, rbr1
Mixed, incl. Redoxin, and Oxidoreductase activity, acting on the aldehyde or oxo group of donors, iron-sulfur protein as acceptor: yceG, CUP40494.1, CUP40530.1, resA_5, CUP40608.1
Mixed, incl. Glucose metabolic process, and Aerobic electron transport chain: isiB, CUO60853.1, pflB, pflA_1, CUO78750.1, rnz, cydB, appC, CUO78942.1, CUO79386.1, CUO79421.1, CUP01935.1, CUP02010.1, csdA, csdB, zraR_8, CUP80457.1
Mixed, incl. Aerobic electron transport chain, and Flavodoxin: isiB, CUO60853.1, CUO78750.1, rnz, cydB, appC, CUO78942.1, CUO79386.1, CUO79421.1, CUP01935.1, CUP02010.1
Mixed, incl. START-like domain superfamily, and Putative acyltransferase ACT14924-like, acyltransferase domain: CUO60853.1, CUO79386.1, CUO79421.1, CUP01935.1, CUP02010.1
Aerobic electron transport chain, and tRNA 3-end processing: CUO78750.1, rnz, cydB, appC, CUO78942.1
Mixed, incl. Glycine radical, and Radical SAM superfamily: pflB, pflA_1, csdA, csdB, zraR_8, CUP80457.1
Mixed, incl. Pfam phage integrase family, and Chromosome segregation: xerD_1, xerD_3, CUO50311.1, xerC_1, mltD_1, CUO78345.1, parB, soj_1, CUO78430.1, xerD_5, CUP05104.1, mtnA, xerC_2, yhbH, rarA, rlmI, CUP31013.1, CUP31049.1, spoIIIE, CUP31183.1, rpoE_6, CUP31247.1, CUP31280.1, xerD_8, lrp
Mixed, incl. Pfam phage integrase family, and Integrase activity: xerD_1, xerD_3, CUO50311.1, xerC_1, mltD_1, CUO78345.1, parB, soj_1, CUO78430.1, xerD_5, CUP05104.1, mtnA, xerC_2, yhbH, xerD_8
Mixed, incl. Integrase activity, and Bacterial regulatory proteins, tetR family: xerD_1, xerD_3, CUO50311.1, xerC_1, xerD_5, xerD_8
